Heparin biosynthesis in Araneus ventricosus

Class: Glycan metabolism. Proteins placed by automatic annotation (unreviewed entries).

Member: heparosan-N-sulfate-glucuronate 5-epimerase (EC 5.1.3.17). Genes: glceb (AVEN_37124_1, A0A4Y2FSZ7)
  [heparosan-N-sulfate](n) = [heparan-N-sulfate](n) [RHEA:20197]
Other members. Genes: sfl (AVEN_118560_1, A0A4Y2AY83)
